Sec pathway in Pyrolobus fumarii 1A

Genome GCF_000223395.1 (Crenarchaeota); 3 of 9 orthologous groups present.

- SecY, Preprotein translocase subunit SecY (COG0201): PYRFU_RS08265 (WP_014027215.1, 449 aa)
- Srp, Signal recognition particle GTPase Srp/Ffh (COG0541): PYRFU_RS00880 (WP_014025713.1, 445 aa)
- FtsY, Signal recognition particle GTPase FtsY (COG0552): PYRFU_RS04905 (WP_014026530.1, 314 aa)
Not found in this genome: SecA (COG0653), SecB (COG1952), SecE (COG0690), SecG (COG1314), YidC (COG0706), Oxa1 (COG1422)
